Organism: Physcomitrium patens
Source: MapMan bin assignment (MapMan store resource 542)

Genes assigned to this bin (2):
- pp3c5_3840v3.1
- pp3c24_3750v3.1

MapMan bin: Plant reproduction > embryogenesis > regulatory protein (RSY3)
Identifier: 28.4.2
Parent bin: Plant reproduction > embryogenesis
